Galactose metabolism in Gardnerella kenyensis
Subsystem of 2026100.4 (emmamglass/bacterialvaginosis_interactions), a genome-scale metabolic model of Gardnerella kenyensis. It holds 4 reactions and 6 genes.
The model file names no subsystems; reactions are grouped by the subsystem or pathway that their identifiers have in BiGG, VMH, KEGG or MetaCyc, so a group may be only a fragment of its pathway.
Identifiers like bbp:BBPR_0482 are KEGG genes, often of other species, which seem to stand in for this genome's matching genes.

1. Lactose galactohydrolase (rxn35560_c), EC 3.2.1.108
   beta-Lactose + H2O <-> beta D-Galactose + ALPHA-D-GLUCOSE  (cytosol)
   Genes: bbp:BBPR_0482

2. Sucrose Alpha-Glucohydrolase (rxn33488_c), EC 3.2.1.10, 3.2.1.20, 3.2.1.26
   Sucrose + H2O <-> D-Fructose + ALPHA-D-GLUCOSE  (cytosol)
   Genes: gva:HMPREF0424_1332 or gwc:GWCH70_0704

3. 4-epimerase (rxn38829_c), EC 5.1.3.2
   UDP-glucose <-> UDP-galactose  (cytosol)
   Genes: gva:HMPREF0424_1119

4. UDP-D-galactopyranose furanomutase (rxn00358_c), EC 5.4.99.9
   UDP-galactose <-> UDP-D-galacto-1,4-furanose  (cytosol)
   Genes: lacy:A4V08_23345 or gva:HMPREF0424_1179